3,4-dihydroxybenzoate biosynthesis in Pseudomonas silesiensis

Class: Aromatic compound metabolism. Proteins placed by automatic annotation (unreviewed entries).

Sub-pathway: 3,4-dihydroxybenzoate from 3-dehydroquinate
Step 2 of 2: 3-dehydroshikimate dehydratase (EC 4.2.1.118). Genes: PMA3_02950 (A0A191YN74)
  3-dehydroshikimate = 3,4-dihydroxybenzoate + H2O [RHEA:24848]
